Butanoate metabolism in Actinokineospora terrae DSM 44260
Subsystem of EMBL GEMs Actinokineospora terrae DSM 44260, a genome-scale metabolic model of Actinokineospora terrae DSM 44260. It holds 3 reactions and 3 genes.
The model file names no subsystems; reactions are grouped by the subsystem or pathway that their identifiers have in BiGG, VMH, KEGG or MetaCyc, so a group may be only a fragment of its pathway.

1. Acetoin dehydrogenase, EC 1.1.1.303
   Nicotinamide adenine dinucleotide + R Acetoin -> H+ + Nicotinamide adenine dinucleotide - reduced + Diacetyl  (cytosol)
   Genes: WP_092774753.1

2. Acetoin dehydrogenase
   Nicotinamide adenine dinucleotide phosphate + R Acetoin -> H+ + Nicotinamide adenine dinucleotide phosphate - reduced + Diacetyl  (cytosol)
   Genes: WP_092774753.1

3. HCO3 equilibration reaction, EC 4.2.1.1
   CO2 + H2O <-> H+ + Bicarbonate  (cytosol)
   Genes: WP_092777280.1 or WP_092778757.1 (can also be spontaneous)

Genes: WP_092774753.1, WP_092777280.1, WP_092778757.1